5-methylbenzimidazolyl adenosylcobamide biosynthesis from adenosylcobinamide-GDP

Organism: Synechococcus sp. PCC 11901
Source: CyanoCyc_PCC11901 (gene list; steps from MetaCyc) (computationally predicted pathway/genome database)

Steps:
1. β-nicotinate D-ribonucleotide + 5-methylbenzimidazole => 5-methylbenzimidazole ribotide phosphate + nicotinate + H+ (EC 2.4.2.21; RXN-19306)
2. adenosylcobinamide-GDP + 5-methylbenzimidazole ribotide phosphate => Coα-[α-(5-methylbenzimidazolyl)]-Coβ-adenosylcobamide 5'-phosphate + GMP + H+ (EC 2.7.8.26; RXN-19307)
3. Coα-[α-(5-methylbenzimidazolyl)]-Coβ-adenosylcobamide 5'-phosphate + H2O => Coα-[α-(5-methylbenzimidazolyl)]-Coβ-adenosylcobamide + phosphate (EC 3.1.3.73; RXN-19324)

Genes (1): FEK30_RS03575

Identifier: PWY-7968
Pathway class: Adenosylcobamide Biosynthesis
Linked pathways: adenosylcobinamide-GDP -> adenosylcobinamide-GDP biosynthesis from cobyrinate a,c-diamide
Expected taxonomic range: Archaea; Bacteria
